Organism: Virgibacillus salinus. Proteins placed by automatic annotation (unreviewed entries).

Sub-pathway: L-ectoine from L-aspartate 4-semialdehyde
Step 1 of 3: diaminobutyrate--2-oxoglutarate transaminase (EC 2.6.1.76). Genes: SAMN05216231_3198 (A0A1H1F444)
  L-2,4-diaminobutanoate + 2-oxoglutarate = L-aspartate 4-semialdehyde + L-glutamate [RHEA:11160]
Step 2 of 3: diaminobutyrate acetyltransferase (EC 2.3.1.178). Genes: ectA (SAMN05216231_3197, A0A1H1F5L4)
  L-2,4-diaminobutanoate + acetyl-CoA = (2S)-4-acetamido-2-aminobutanoate + CoA + H(+) [RHEA:16901]
Step 3 of 3: ectoine synthase (EC 4.2.1.108). Genes: ectC (SAMN05216231_3199, A0A1H1F417)
  (2S)-4-acetamido-2-aminobutanoate = L-ectoine + H2O [RHEA:17281]

Pathway: ectoine biosynthesis (amine and polyamine biosynthesis) in Virgibacillus salinus.
